Fatty acid oxidation in Prevotella amnii DNF00307
Subsystem of AGORA2 Prevotella amnii DNF00307, a genome-scale metabolic model of Prevotella amnii DNF00307, version 2.01. It holds 3 reactions and 5 genes.
Reactions are grouped by the subsystem they have in other AGORA2 strains.

- Acetyl-CoA + ATP + Bicarbonate => ADP + H+ + Malonyl-CoA + phosphate in the cytoplasm. Acetyl Coenzyme A Carboxylase (EC 6.4.1.2), no gene assigned.
- acyl carrier protein + Malonyl-CoA <=> CoA + Malonyl-[acyl-carrier protein] in the cytoplasm. Malonyl Coenzyme A-Acp Transacylase (EC 2.3.1.85), encoded by HMPREF1860_RS00030.
- acyl carrier protein + Acetyl-CoA <=> Acetyl-ACP + CoA in the cytoplasm. Acetyl Coenzyme A Acp Transacylase (EC 2.3.1.38), encoded by HMPREF1860_RS04175 and (HMPREF1860_RS05245 or HMPREF1860_RS01435 or HMPREF1860_RS05255).